One subsystem of Gut microbiome atlas model msp_0185, a genome-scale metabolic model of unclassified Lachnospiraceae (metagenomic species pangenome msp_0185): 22 reactions.
The model file names no subsystems; reactions are grouped by the subsystem or pathway that their identifiers have in BiGG, VMH, KEGG or MetaCyc, so a group may be only a fragment of its pathway.

1. beta-D-Glucoside glucohydrolase, EC 3.2.1.21
   H2O + CELB => 2 beta-D-Glucose  (cytosol)

2. 1,4-beta-D-Glucan glucohydrolase, EC 3.2.1.74, 3.2.1.21
   H2O + CELB => 2 D-Glucose  (cytosol)

3. Cellobiose:orthophosphate alpha-D-glucosyltransferase, EC 2.4.1.20
   Phosphate + H+ + CELB <=> D-Glucose + Glucose-1-phosphate  (cytosol)

4. Amylomaltase (maltotriose), EC 2.4.1.25
   Maltose + Amylotriose <=> D-Glucose + Maltotetraose  (cytosol)

5. Amylomaltase (maltotetraose), EC 2.4.1.25
   Maltose + Maltotetraose <=> D-Glucose + Maltopentaose  (cytosol)

6. Amylomaltase (maltopentaose), EC 2.4.1.25
   Maltose + Maltopentaose <=> D-Glucose + Maltohexaose  (cytosol)

7. Sucrose:orthophosphate alpha-D-glucosyltransferase, EC 2.4.1.7
   Phosphate + H+ + Sucrose <=> D-Fructose + Glucose-1-phosphate  (cytosol)

8. ATP:alpha-D-glucose-1-phosphate adenyltransferase, EC 2.7.7.27
   ATP + Glucose-1-phosphate <=> PPi + ADPglucose  (cytosol)

9. 1,4-alpha-D-Glucan:orthophosphate alpha-D-glucosyltransferase, EC 2.4.1.1
   Phosphate + H+ + Starch <=> Glucose-1-phosphate + Amylose  (cytosol)

10. UDPglucuronate 4-epimerase, EC 5.1.3.6
   UDPglucuronate <=> UDPgalacturonate  (cytosol)

11. beta-D-Glucose 1-phosphate 1,6-phosphomutase, EC 5.4.2.6
   beta-D-Glucose 1-phosphate <=> beta-D-Glucose 6-phosphate  (cytosol)

12. Protein-N(pai)-phosphohistidine:sugar N(pai)-phosphotransferase, EC 2.7.1.69
   H+ + Sucrose + Protein N-pros-phosphohistidine => 6-Phosphosucrose + Protein histidine  (cytosol)

13. Sucrose 6-phosphate fructohydrolase, EC 3.2.1.26
   H2O + 6-Phosphosucrose => D-glucose-6-phosphate + D-Fructose  (cytosol)

14. Dextrin 6-alpha-D-glucanohydrolase, EC 3.2.1.33
   H2O + Starch => D-Glucose + Amylose  (cytosol)

15. Cyclomaltodextrin dextrin-hydrolase (decyclizing), EC 3.2.1.54
   H2O + Cyclomaltodextrin => Maltodextrin  (cytosol)

16. D-Glucoside glucohydrolase, EC 3.2.1.21
   H2O + D-Glucoside => D-Glucose + ROH  (cytosol)

17. 1,4-alpha-D-Glucan maltohydrolase, EC 3.2.1.2
   Starch => 4 D-Glucose + Maltose  (cytosol)

18. alpha-D-Glucoside glucohydrolase, EC 3.2.1.20
   H2O + Maltose => 2 D-Glucose  (cytosol)

19. Maltose alpha-D-glucosylmutase, EC 5.4.99.16
   Maltose <=> TRHL  (cytosol)

20. rxn11965, EC 2.7.1.69
   H+ + TRHL + Protein N-pros-phosphohistidine => Trehalose 6-phosphate + Protein histidine  (cytosol)

21. alpha,alpha-Trehalose-6-phosphate phosphoglucohydrolase, EC 3.2.1.122, 3.2.1.93
   H2O + Trehalose 6-phosphate => D-Glucose + D-glucose-6-phosphate  (cytosol)

22. Protein-N(pai)-phosphohistidine:sugar N(pai)-phosphotransferase, EC 2.7.1.69
   H+ + Maltose + Protein N-pros-phosphohistidine => maltose-6-phosphate + Protein histidine  (cytosol)

Subsystem: Starch and sucrose metabolism